Gluconeogenesis in Niastella caeni

Class: Carbohydrate biosynthesis. Proteins placed by automatic annotation (unreviewed entries).

Member: phosphoenolpyruvate carboxykinase (GTP) (EC 4.1.1.32). Genes: pckG (FAM09_28765, A0A4S8HAA4), pckG (FAM09_10670, A0A4S8I2Y0)
  oxaloacetate + GTP = phosphoenolpyruvate + GDP + CO2 [RHEA:10388]
Member: pyruvate, water dikinase (EC 2.7.9.2). Genes: ppsA (FAM09_13705, A0A4S8HZE6)
  pyruvate + ATP + H2O = phosphoenolpyruvate + AMP + phosphate + 2 H(+) [RHEA:11364]
Member: glucose-6-phosphate isomerase (EC 5.3.1.9). Genes: pgi (FAM09_22650, A0A4S8HKD7)
  alpha-D-glucose 6-phosphate = beta-D-fructose 6-phosphate [RHEA:11816]
Member: triose-phosphate isomerase (EC 5.3.1.1). Genes: tpiA (FAM09_30220, A0A4S8H7I4)
  D-glyceraldehyde 3-phosphate = dihydroxyacetone phosphate [RHEA:18585]
Member: phosphoenolpyruvate carboxykinase (ATP) (EC 4.1.1.49). Genes: pckA (FAM09_25100, A0A4S8HG32)
  oxaloacetate + ATP = phosphoenolpyruvate + ADP + CO2 [RHEA:18617]
Member: pyruvate carboxylase (EC 6.4.1.1). Genes: FAM09_28520 (A0A4S8HFY3)
  hydrogencarbonate + pyruvate + ATP = oxaloacetate + ADP + phosphate + H(+) [RHEA:20844]
